Carbon fixation in photosynthetic organisms - Shewanella denitrificans
KEGG pathway sdn00710
Organism: Shewanella denitrificans (Prokaryotes > Bacteria > other Gammaproteobacteria > Shewanella)
Genes are placed on KEGG's reference pathway by orthology. The organism may not use every step.
Class: Metabolism > Energy metabolism

CAM (Crassulacean acid metabolism), dark (module M00168, complete in this genome)
1) Phosphoenolpyruvate + CO2 => Oxaloacetate. Orthophosphate + Oxaloacetate <=> H2O + Phosphoenolpyruvate + CO2 (R00345, EC 4.1.1.31). Catalysed by phosphoenolpyruvate carboxylase: Sden_0248.
2) Oxaloacetate => (S)-Malate. (S)-Malate + NAD+ <=> Oxaloacetate + NADH + H+ (R00342, EC 1.1.1.37). Catalysed by malate dehydrogenase: Sden_0826.

Reductive pentose phosphate cycle (Calvin cycle) (module M00165, partly present)
1) CO2 + D-Ribulose 1,5-bisphosphate => 3-Phospho-D-glycerate. Reaction R00024. No gene is listed for this step.
2) 3-Phospho-D-glycerate => 3-Phospho-D-glyceroyl phosphate. ATP + 3-Phospho-D-glycerate <=> ADP + 3-Phospho-D-glyceroyl phosphate (R01512, EC 2.7.2.3). Catalysed by phosphoglycerate kinase: Sden_1085.
3) 3-Phospho-D-glyceroyl phosphate => D-Glyceraldehyde 3-phosphate. D-Glyceraldehyde 3-phosphate + Orthophosphate + NAD+ <=> 3-Phospho-D-glyceroyl phosphate + NADH + H+ (R01061, EC 1.2.1.12). Catalysed by glyceraldehyde 3-phosphate dehydrogenase (phosphorylating): Sden_1791, Sden_1793.
4) D-Glyceraldehyde 3-phosphate <=> Glycerone phosphate (R01015, EC 5.3.1.1). Catalysed by triosephosphate isomerase (TIM): Sden_1003.
5) D-Glyceraldehyde 3-phosphate + Glycerone phosphate => D-Fructose 1,6-bisphosphate. D-Fructose 1,6-bisphosphate <=> Glycerone phosphate + D-Glyceraldehyde 3-phosphate (R01068, EC 4.1.2.13). Catalysed by fructose-bisphosphate aldolase, class II: Sden_1086.
6) D-Fructose 1,6-bisphosphate => D-Fructose 6-phosphate. D-Fructose 1,6-bisphosphate + H2O <=> D-Fructose 6-phosphate + Orthophosphate (R00762, EC 3.1.3.11). Catalysed by fructose-1,6-bisphosphatase I: Sden_2986.
7) D-Fructose 6-phosphate + D-Glyceraldehyde 3-phosphate <=> D-Erythrose 4-phosphate + D-Xylulose 5-phosphate (R01067, EC 2.2.1.1). Catalysed by transketolase: Sden_1083.
8) D-Erythrose 4-phosphate + Glycerone phosphate => Sedoheptulose 1,7-bisphosphate. Sedoheptulose 1,7-bisphosphate <=> Glycerone phosphate + D-Erythrose 4-phosphate (R01829, EC 4.1.2.13). Catalysed by fructose-bisphosphate aldolase, class II: Sden_1086.
9) From the product of step 7: D-Erythrose 4-phosphate + D-Fructose 6-phosphate => Sedoheptulose 7-phosphate + D-Glyceraldehyde 3-phosphate. Sedoheptulose 7-phosphate + D-Glyceraldehyde 3-phosphate <=> D-Erythrose 4-phosphate + D-Fructose 6-phosphate (R08575, EC 2.2.1.2). Catalysed by transaldolase: Sden_2734.
10) From the product of step 8: Sedoheptulose 1,7-bisphosphate => Sedoheptulose 7-phosphate. Reaction R01845. No gene is listed for this step.
11) Sedoheptulose 7-phosphate + D-Glyceraldehyde 3-phosphate <=> D-Ribose 5-phosphate + D-Xylulose 5-phosphate (R01641, EC 2.2.1.1). Catalysed by transketolase: Sden_1083.
12) D-Ribose 5-phosphate <=> D-Ribulose 5-phosphate (R01056, EC 5.3.1.6). Catalysed by ribose 5-phosphate isomerase A: Sden_1092.
13) From the product of step 11: D-Xylulose 5-phosphate => D-Ribulose 5-phosphate. D-Ribulose 5-phosphate <=> D-Xylulose 5-phosphate (R01529, EC 5.1.3.1). Catalysed by ribulose-phosphate 3-epimerase: Sden_0267.
14) D-Ribulose 5-phosphate => D-Ribulose 1,5-bisphosphate. ATP + D-Ribulose 5-phosphate <=> ADP + D-Ribulose 1,5-bisphosphate (R01523, EC 2.7.1.19). Catalysed by phosphoribulokinase: Sden_3188.

Further reactions
  Oxaloacetate => Phosphoenolpyruvate. ATP + Oxaloacetate <=> ADP + Phosphoenolpyruvate + CO2 (R00341, EC 4.1.1.49). Catalysed by phosphoenolpyruvate carboxykinase (ATP): Sden_0117.
  (S)-Malate <=> Pyruvate + CO2. (S)-Malate + NADP+ <=> Pyruvate + CO2 + NADPH + H+ (R00216, EC 1.1.1.40). Catalysed by malate dehydrogenase (oxaloacetate-decarboxylating)(NADP+): Sden_3353.

Modules complete in this genome
  CAM (Crassulacean acid metabolism), dark (M00168)
